Fatty acid metabolism in Electrophorus electricus

Class: Lipid metabolism. Proteins placed by automatic annotation (unreviewed entries).

Member: palmitoyl-CoA hydrolase (EC 3.1.2.2). Genes: ACOT11 (A0A4W4FF07)
  hexadecanoyl-CoA + H2O = hexadecanoate + CoA + H(+) [RHEA:16645]
  tetradecanoyl-CoA + H2O = tetradecanoate + CoA + H(+) [RHEA:40119]
  dodecanoyl-CoA + H2O = dodecanoate + CoA + H(+) [RHEA:30135]
  butanoyl-CoA + H2O = butanoate + CoA + H(+) [RHEA:40111]
Other members. Genes: peds1 (A0A4W4DR45), si:ch211-212o1.2 (A0A4W4HFU6)
